# Phenylalanine, tyrosine and tryptophan biosynthesis - Vespa velutina (Asian hornet)
KEGG pathway vve00400
Organism: Vespa velutina (Asian hornet) (Eukaryotes > Animals > Insects > Hymenoptera)
Genes are placed on KEGG's reference pathway by orthology. The organism may not use every step.
Class: Metabolism > Amino acid metabolism

## Reactions
  Phenylpyruvate <=> L-Phenylalanine. L-Phenylalanine + 2-Oxoglutarate <=> Phenylpyruvate + L-Glutamate (R00694, EC 2.6.1.1, 2.6.1.5). Catalysed by tyrosine aminotransferase: Tat (124955859); aspartate aminotransferase, cytoplasmic: Got1 (124948039); aspartate aminotransferase, mitochondrial: Got2 (124950390).
  3-(4-Hydroxyphenyl)pyruvate <=> L-Tyrosine. L-Tyrosine + 2-Oxoglutarate <=> 3-(4-Hydroxyphenyl)pyruvate + L-Glutamate (R00734, EC 2.6.1.1, 2.6.1.5). Catalysed by tyrosine aminotransferase: Tat; aspartate aminotransferase, cytoplasmic: Got1; aspartate aminotransferase, mitochondrial: Got2.
  L-Phenylalanine => L-Tyrosine. Tetrahydrobiopterin + L-Phenylalanine + Oxygen <=> Dihydrobiopterin + L-Tyrosine + H2O (R01795, EC 1.14.16.1). Catalysed by phenylalanine-4-hydroxylase: Hn (124957347).
